spermine biosynthesis

Organism: Zea mays NC350
Source: MaizeGDB_E2P2_NC350 E2P2 pathway table (computationally predicted pathway/genome database)

Identifier: ARGSPECAT-PWY
Pathway class: Amide, Amidine, Amine, and Polyamine Biosynthesis
Linked pathways: spermine -> β-alanine biosynthesis; S-adenosyl-L-methionine -> S-adenosyl-L-methionine biosynthesis; spermidine -> spermidine biosynthesis I
Evidence in the reference record: experimental
References: PMID 3157043, 9573363

Summary (from the reference record of this pathway):
General Information: The polyamines (the most common of which are putrescine, spermidine and spermine) are a group of positively charged organic polycations that are involved in many biological processes, including binding to nucleic acids, stabilizing membranes, and stimulating several enzymes. In plants, polyamines have been involved in senescence and morphogenesis [PMID 11537482]. Their specific molecular functions in vivo are however not yet fully understood. putrescine and spermidine are found in all life forms, and spermine is found mostly in eukaryotes. spermine is formed by the addition of a propylamine moiety to spermidine, catalyzed by an aminopropyltransferase termed spermine synthase. The propylamine group is transferred from S-adenosyl 3-(methylthio)propylamine, which is produced by the action of the pyruvoyl-containing enzyme adenosylmethionine decarboxylase. The other product of the aminopropyltransferase reaction is S-methyl-5'-thioadenosine (MTA), which is recycled back to L-methionine.

Reactions in order:
1. S-adenosyl-L-methionine + H+ => S-adenosyl 3-(methylsulfanyl)propylamine + CO2 (EC 4.1.1.50; SAMDECARB-RXN)
   enzyme: adenosylmethionine decarboxylase, encoded by Zm00036ab080720, Zm00036ab189840, Zm00036ab323030, Zm00036ab438430
2. spermidine + S-adenosyl 3-(methylsulfanyl)propylamine => H+ + spermine + S-methyl-5'-thioadenosine (EC 2.5.1.22; SPERMINE-SYNTHASE-RXN)
   enzyme: spermine synthase, encoded by Zm00036ab209710, Zm00036ab235980, Zm00036ab393850

Genes (7): Zm00036ab080720, Zm00036ab189840, Zm00036ab323030, Zm00036ab438430, Zm00036ab209710, Zm00036ab235980, Zm00036ab393850
